L-methionine biosynthesis via salvage pathway in Clostridium intestinale URNW

Class: Amino-acid biosynthesis. Proteins placed by automatic annotation (unreviewed entries).

Other members. Genes: CINTURNW_3969 (U2PY92)
